MapMan bin: Secondary metabolism > phenolics > flavonoid biosynthesis > flavonols > flavonol synthase
Species: Lotus japonicus
Database: MapMan bin assignment (MapMan store resource 543)
Identifier: 9.2.2.6.1
Parent bin: Secondary metabolism > phenolics > flavonoid biosynthesis > flavonols

Genes assigned to this bin (4):
- lotjagi1g1v0256000
- lotjagi1g1v0154100
- lotjagi1g1v0256200
- lotjagi1g1v0327900
